A KEGG organism pathway
Organism: Laribacter hongkongensis (Prokaryotes > Bacteria > Betaproteobacteria > Laribacter)
Derived from the reference map by orthology, which does not show that the pathway is active here.

## Genes
ung (LHK_00013): Ung [K03648; EC 3.2.2.27]
fpg (LHK_00316): Fpg [K10563; EC 3.2.2.23, 4.2.99.18]
LHK_00550: Probable DNA-directed DNA polymerase, bacteriophage-type [K21929; EC 3.2.2.27]
LHK_01218: Endonuclease III [K10773; EC 3.2.2.-, 4.2.99.18]
LHK_01743: HhH-GPD family protein [K01247; EC 3.2.2.21]
recJ (LHK_02397): RecJ [K07462; EC 3.1.-.-]
xthA (LHK_02447): XthA [K01142; EC 3.1.11.2]
mutY (LHK_02781): MutY [K03575; EC 3.2.2.31]
dnlJ (LHK_02877): DnlJ [K01972; EC 6.5.1.2]
polA (LHK_02983): PolA [K02335; EC 2.7.7.7]
exoA (LHK_03213): ExoA [K01142; EC 3.1.11.2]

The pathway described above: Base excision repair - Laribacter hongkongensis
KEGG pathway lhk03410
Class: Genetic Information Processing > Replication and repair

Base excision repair (BER) is the predominant DNA damage repair pathway for the processing of small base lesions, derived from oxidation and alkylation damages. BER is normally defined as DNA repair initiated by lesion-specific DNA glycosylases and completed by either of the two sub-pathways: short-patch BER where only one nucleotide is replaced and long-patch BER where 2-13 nucleotides are replaced. Each sub-pathway of BER relies on the formation of protein complexes that assemble at the site of the DNA lesion and facilitate repair in a coordinated fashion. This process of complex formation appears to provide an increase in specificity and efficiency to the BER pathway, thereby facilitating the maintenance of genome integrity by preventing the accumulation of highly toxic repair intermediates.
